Organism: Mus musculus (translated from human by orthology)
Evidence: text mining, prediction, high-throughput screens or automatic expansion of pathway diagrams; not curated as such by hand

Text-mined or predicted regulation:
- Transcription factors without a cited paper, each regulates transcription of [this gene product]: Adnp, Lef1, Mafb, Onecut1, Zfp217 [ReMap, DoRothEA confidence D]; Cebpa [JASPAR, PAZAR, DoRothEA confidence C]; Creb3 [ARACNe-GTEx, ReMap, DoRothEA confidence C]; Ctcf, Egr1, Foxa1, Gata2, Gata3, Hnf4a, Prdm14, Stat1, Tal1, Tfap2c, Tp53 [PAZAR, DoRothEA confidence D]; Fos [HOCOMOCO, PAZAR, DoRothEA confidence C]

Target: Nebl
Identifier: Q9DC07
Protein name: LIM zinc-binding domain-containing Nebulette